# Cell wall organisation > hemicellulose > arabinogalactan

Organism: Oryza sativa Japonica Group
Source: MapMan bin assignment (MapMan store resource 541)

Cell wall organisation > hemicellulose > arabinogalactan > biosynthesis (15):
LOC4325058, LOC4351518, LOC_Os01g65590, LOC4336343, LOC4352919, LOC4338054, LOC4328403, LOC4333312, LOC4341851, LOC4347234, LOC9271764, LOC4329712, LOC4344520, LOC_Os05g35266, LOC4340182

Cell wall organisation > hemicellulose > arabinogalactan > modification (2):
LOC4324837 LOC4352047

Identifier: 21.2.5
Parent bin: Cell wall organisation > hemicellulose
Child terms with annotated genes: Cell wall organisation > hemicellulose > arabinogalactan > biosynthesis (15); Cell wall organisation > hemicellulose > arabinogalactan > modification (2)
